Organism: Tateyamaria omphalii DOK1-4, genome GCF_001969365.1 (Alphaproteobacteria); 11 of 11 orthologous groups of one pathway present.

- IlvA, Threonine deaminase (COG1171; EC 4.3.1.19): BWR18_RS00760 (WP_076626237.1, 347 aa), BWR18_RS03370 (WP_076626706.1, 323 aa), BWR18_RS15160 (WP_076629293.1, 322 aa), BWR18_RS16675 (WP_076629565.1, 408 aa), BWR18_RS19355 (WP_076630462.1, 324 aa)
- IlvB, Acetolactate synthase large subunit (COG0028; EC 2.2.1.6): BWR18_RS01355 (WP_076626365.1, 549 aa), BWR18_RS04905 (WP_076626966.1, 534 aa), BWR18_RS05850 (WP_076630151.1, 583 aa), BWR18_RS06945 (WP_076627302.1, 184 aa), BWR18_RS14660 (WP_076629206.1, 593 aa)
- IlvH, Acetolactate synthase small subunit (COG0440; EC 2.2.1.6): BWR18_RS05845 (WP_039687338.1, 186 aa)
- IlvC, Ketol-acid reductoisomerase (COG0059; EC 1.1.1.86): BWR18_RS04985 (WP_076626981.1, 340 aa)
- IlvD, Dihydroxyacid dehydratase (COG0129; EC 4.2.1.9): BWR18_RS14065 (WP_076629105.1, 604 aa), BWR18_RS15620 (WP_076629367.1, 599 aa), BWR18_RS17080 (WP_076629634.1, 587 aa)
- LeuA, Isopropylmalate synthase (COG0119; EC 2.3.3.13): BWR18_RS08220 (WP_076630198.1, 538 aa), BWR18_RS08840 (WP_076627631.1, 286 aa), BWR18_RS19010 (WP_076629966.1, 523 aa)
- LeuC, 3-isopropylmalate dehydratase large subunit (COG0065; EC 4.2.1.33): BWR18_RS15270 (WP_076629311.1, 467 aa)
- LeuD, 3-isopropylmalate dehydratase small subunit (COG0066; EC 4.2.1.33): BWR18_RS15285 (WP_076629314.1, 201 aa)
- IlvE, Branched-chain amino acid aminotransferase (COG0115; EC 2.6.1.42): BWR18_RS01215 (WP_076626343.1, 287 aa), BWR18_RS06445 (WP_076630166.1, 307 aa), BWR18_RS14550 (WP_076629185.1, 287 aa), BWR18_RS16145 (WP_076629467.1, 288 aa)
- AspB, Alanine aminotransferase (COG0436; EC 2.6.1.2): BWR18_RS04390 (WP_076626876.1, 400 aa), BWR18_RS08235 (WP_076627527.1, 392 aa), BWR18_RS08305 (WP_076627538.1, 391 aa), BWR18_RS17875 (WP_076629766.1, 392 aa)
- TyrB, Aromatic amino acid transferase (COG1448; EC 2.6.1.57): BWR18_RS14970 (WP_076629261.1, 393 aa)

Pathway or system: Isoleucine, leucine, valine biosynthesis.
